A KEGG organism pathway
Organism: Bartonella schoenbuchensis (Prokaryotes > Bacteria > Alphaproteobacteria > Bartonella)
Projected from a reference pathway through KEGG orthologs, so not all of it need apply to this organism.
Only part of this genome's gene assignments is listed here.

Reaction sequence 1:
(1) Glycine + Lipoylprotein <=> [Protein]-S8-aminomethyldihydrolipoyllysine + CO2 (R03425, EC 1.4.4.2). Catalysed by glycine cleavage system P protein (glycine dehydrogenase): gcvP (AAJP84_07165).
(2) [Protein]-S8-aminomethyldihydrolipoyllysine + Tetrahydrofolate <=> Dihydrolipoylprotein + 5,10-Methylenetetrahydrofolate + Ammonia (R04125, EC 2.1.2.10). Catalysed by glycine cleavage system T protein (aminomethyltransferase): gcvT (AAJP84_07155).
(3) Dihydrolipoylprotein => Lipoylprotein. Dihydrolipoylprotein + NAD+ <=> Lipoylprotein + NADH + H+ (R03815, EC 1.8.1.4). Catalysed by dihydrolipoyl dehydrogenase: lpdA (AAJP84_02965), lpdA (AAJP84_05335).
(4) From the substrate of step 2: Glycine + Tetrahydrofolate => Ammonia + 5,10-Methylenetetrahydrofolate. Glycine + Tetrahydrofolate + NAD+ <=> 5,10-Methylenetetrahydrofolate + Ammonia + CO2 + NADH + H+ (R01221, EC 1.4.1.27). Catalysed by glycine cleavage system P protein (glycine dehydrogenase): gcvP; dihydrolipoyl dehydrogenase: lpdA; glycine cleavage system T protein (aminomethyltransferase): gcvT; glycine cleavage system H protein: gcvH (AAJP84_07160).

Further reactions:
- 4-Phospho-L-aspartate => L-Aspartate 4-semialdehyde. L-Aspartate 4-semialdehyde + Orthophosphate + NADP+ <=> 4-Phospho-L-aspartate + NADPH + H+ (R02291, EC 1.2.1.11). Catalysed by aspartate-semialdehyde dehydrogenase: AAJP84_07140.
- O-Phospho-L-homoserine => L-Threonine. O-Phospho-L-homoserine + H2O <=> L-Threonine + Orthophosphate (R01466, EC 4.2.3.1). Catalysed by threonine synthase: thrC (AAJP84_03545).
- Glycine <=> L-Serine. 5,10-Methylenetetrahydrofolate + Glycine + H2O <=> Tetrahydrofolate + L-Serine (R00945, EC 2.1.2.1). Catalysed by glycine hydroxymethyltransferase: glyA (AAJP84_02395).
- L-Serine => Pyruvate. L-Serine <=> Pyruvate + Ammonia (R00220, EC 4.3.1.17, 4.3.1.19). Catalysed by L-serine dehydratase: AAJP84_02795; threonine dehydratase: ilvA (AAJP84_01535).
- L-Threonine => 2-Oxobutanoate. L-Threonine <=> 2-Oxobutanoate + Ammonia (R00996, EC 4.3.1.19). Catalysed by threonine dehydratase: ilvA.
- L-Serine => Phosphatidylserine. CDP-diacylglycerol + L-Serine <=> CMP + Phosphatidylserine (R01800, EC 2.7.8.8). Catalysed by CDP-diacylglycerol---serine O-phosphatidyltransferase: pssA (AAJP84_03210).

This pathway is Glycine, serine and threonine metabolism - Bartonella schoenbuchensis.
KEGG pathway bsch00260
Class: Metabolism > Amino acid metabolism

Serine is derived from 3-phospho-D-glycerate, an intermediate of glycolysis, and glycine is derived from serine. Threonine is an essential amino acid, which animals cannot synthesize. In bacteria and plants, threonine is derived from aspartate.

Modules complete in this genome:
- Glycine cleavage system (M00621)
